Peptidoglycan biosynthesis in Shewanella polaris

Class: Cell wall biogenesis. Proteins placed by automatic annotation (unreviewed entries).

Member: D-alanine--D-alanine ligase (EC 6.3.2.4). Genes: ddl (FH971_07085, A0A4Y5YDN1)
  2 D-alanine + ATP = D-alanyl-D-alanine + ADP + phosphate + H(+) [RHEA:11224]
Member: UDP-N-acetylmuramate dehydrogenase (EC 1.3.1.98). Genes: murB (FH971_19510, A0A4Y5YJH3)
  UDP-N-acetyl-alpha-D-muramate + NADP(+) = UDP-N-acetyl-3-O-(1-carboxyvinyl)-alpha-D-glucosamine + NADPH + H(+) [RHEA:12248]
Member: glutamate racemase (EC 5.1.1.3). Genes: murI (FH971_19040, A0A4Y5YJX4)
  L-glutamate = D-glutamate [RHEA:12813]
Member: UDP-N-acetylmuramoyl-L-alanine--D-glutamate ligase (EC 6.3.2.9). Genes: murD (FH971_00615, A0A4Y5YA73)
  UDP-N-acetyl-alpha-D-muramoyl-L-alanine + D-glutamate + ATP = UDP-N-acetyl-alpha-D-muramoyl-L-alanyl-D-glutamate + ADP + phosphate + H(+) [RHEA:16429]
Member: UDP-N-acetylglucosamine 1-carboxyvinyltransferase (EC 2.5.1.7). Genes: murA (FH971_17455, A0A4Y5YIZ7)
  phosphoenolpyruvate + UDP-N-acetyl-alpha-D-glucosamine = UDP-N-acetyl-3-O-(1-carboxyvinyl)-alpha-D-glucosamine + phosphate [RHEA:18681]
Member: UDP-N-acetylmuramate--L-alanine ligase (EC 6.3.2.8). Genes: murC (FH971_00630, A0A4Y5YAT3)
  UDP-N-acetyl-alpha-D-muramate + L-alanine + ATP = UDP-N-acetyl-alpha-D-muramoyl-L-alanine + ADP + phosphate + H(+) [RHEA:23372]
Member: peptidoglycan glycosyltransferase (EC 2.4.99.28). Genes: ftsW (FH971_00620, A0A4Y5YAB7), FH971_01675 (A0A4Y5YAJ7), mrcB (FH971_16980, A0A4Y5YI54), mtgA (FH971_17965, A0A4Y5YIQ8), rodA (FH971_03800, A0A4Y5YKB0)
  [GlcNAc-(1->4)-Mur2Ac(oyl-L-Ala-gamma-D-Glu-L-Lys-D-Ala-D-Ala)](n)-di-trans,octa-cis-undecaprenyl diphosphate + beta-D-GlcNAc-(1->4)-Mur2Ac(oyl-L-Ala-gamma-D-Glu-L-Lys-D-Ala-D-Ala)-di-trans,octa-cis-undecaprenyl diphosphate = [GlcNAc-(1->4)-Mur2Ac(oyl-L-Ala-gamma-D-Glu-L-Lys-D-Ala-D-Ala)](n+1)-di-trans,octa-cis-undecaprenyl diphosphate + di-trans,octa-cis-undecaprenyl diphosphate + H(+) [RHEA:23708]
Member: UDP-N-acetylmuramoyl-tripeptide--D-alanyl-D-alanine ligase (EC 6.3.2.10). Genes: murF (FH971_00605, A0A4Y5Y9Z6)
  D-alanyl-D-alanine + UDP-N-acetyl-alpha-D-muramoyl-L-alanyl-gamma-D-glutamyl-meso-2,6-diaminopimelate + ATP = UDP-N-acetyl-alpha-D-muramoyl-L-alanyl-gamma-D-glutamyl-meso-2,6-diaminopimeloyl-D-alanyl-D-alanine + ADP + phosphate + H(+) [RHEA:28374]
Member: phospho-N-acetylmuramoyl-pentapeptide-transferase (EC 2.7.8.13). Genes: mraY (FH971_00610, A0A4Y5YAQ6)
  UDP-N-acetyl-alpha-D-muramoyl-L-alanyl-gamma-D-glutamyl-meso-2,6-diaminopimeloyl-D-alanyl-D-alanine + di-trans,octa-cis-undecaprenyl phosphate = di-trans,octa-cis-undecaprenyl diphospho-N-acetyl-alpha-D-muramoyl-L-alanyl-D-glutamyl-meso-2,6-diaminopimeloyl-D-alanyl-D-alanine + UMP [RHEA:28386]
Member: undecaprenyldiphospho-muramoylpentapeptide beta-N-acetylglucosaminyltransferase (EC 2.4.1.227). Genes: murG (FH971_00625, A0A4Y5YKJ2)
  di-trans,octa-cis-undecaprenyl diphospho-N-acetyl-alpha-D-muramoyl-L-alanyl-D-glutamyl-meso-2,6-diaminopimeloyl-D-alanyl-D-alanine + UDP-N-acetyl-alpha-D-glucosamine = di-trans,octa-cis-undecaprenyl diphospho-[N-acetyl-alpha-D-glucosaminyl-(1->4)]-N-acetyl-alpha-D-muramoyl-L-alanyl-D-glutamyl-meso-2,6-diaminopimeloyl-D-alanyl-D-alanine + UDP + H(+) [RHEA:31227]
Other members. Genes: ftsI (FH971_00595, A0A4Y5Y9W4), murE (FH971_00600, A0A4Y5YA04), mrdA (FH971_03805, A0A4Y5YC92), murJ (FH971_05340, A0A4Y5YCT8), FH971_08080 (A0A4Y5YE59), FH971_12410 (A0A4Y5YGC0), FH971_16910 (A0A4Y5YI50), FH971_03785 (A0A4Y5YKZ2)
